Exchange and demand reactions in Brevibacterium album DSM 18261
Subsystem of EMBL GEMs Brevibacterium album DSM 18261, a genome-scale metabolic model of Brevibacterium album DSM 18261. It holds 148 reactions.

Boundary reactions, extracellular space, both ways: D-Glucose; H2O; H+; 2-Phosphoglycolate; L-Leucine; 3'-AMP; 3'-cmp; 3'-GMP; 3 Hydroxyphenylacetic acid; 3-Methylbutanoic acid; 3-Oxoadipate; 3'-UMP; 4-Aminobenzoate; L-Alanine; Chloride; 5-Dehydro-D-gluconate; 5-Methylthio-D-ribose; L-Arabinose; 4-Aminobutanoate; Acetoacetate; Acetaldehyde; Acetate; Choline; Phosphate; Acetyl-cystine-bimane; Ammonium; Adenine; 2-Oxoglutarate; L-Malate; D-Alanyl-D-alanine; D-Alanine; L-Glutamine; Glycine; L-Threonine; L-Arginine; Allantoin; Cys-Gly; N-Acetyl-D-glucosamine(anhydrous)N-Acetylmuramic acid; Fe3+; L-Lysine; Ornithine; L-Aspartate; Arsenite; Arsenate; Potassium; L-Proline; Beta-Alanine; Methanol; Bimane; R R 2 3 Butanediol; Butyrate (n-C4:0); Benzoate; Calcium; Citrate; Magnesium; Mn2+; Co2+; Zinc; Succinate; Formate; Oxalate; CO2; Cytosine; Cu2+; Cu+; O2; L-Glutamate; Cytidine; Diacetyl; Decanoate (n-C10:0); Deoxycytidine; Dodecanoate (n-C12:0); D-Serine; D-Galacturonate; Hexadecenoate (n-C16:1); Octadecenoate (n-C18:1); Tetradecanoate (n-C14:0); Ethanolamine; Ethanol; H2; Fe2+; Enterochelin; D-Fructose; Fumarate; Sn-Glycero-3-phosphoethanolamine; D-Galactonate; D-Gluconate; D Gluconate; D-Glucarate; D-Glucuronate; Glycine betaine; Glycolate; Glycerol; 4-Amino-4-deoxy-L-arabinose modified core oligosaccharide lipid A (G. metallireducens, variant 1); Guanine; Hydrogen sulfide; Protoheme; Hexanesulfonate; 4-Hydroxyphenylacetate; Hypoxanthine; Hexanoate (n-C6:0); Taurine; L-Idonate; L-Isoleucine; Myo-Inositol; KDO(2)-lipid (A); L-Lactate; D-Malate; Two linked disacharide pentapeptide murein units (uncrosslinked, middle of chain); Two disacharide linked murein units, pentapeptide crosslinked tetrapeptide (A2pm->D-ala) (middle of chain); Two disacharide linked murein units, pentapeptide corsslinked tripeptide (A2pm->A2pm) (middle of chain); Three linked disacharide pentapeptide murein units (uncrosslinked, middle of chain); Three disacharide linked murein units (pentapeptide crosslinked tetrapeptide (A2pm->D-ala) tetrapeptide corsslinked tetrapeptide (A2pm->D-ala)) (middle of chain); L-Methionine; Undecaprenyl-diphospho-N-acetylmuramoyl-(N-acetylglucosamine)-L-ala-D-glu-meso-2,6-diaminopimeloyl-D-ala-D-ala; Undecaprenyl diphosphate; Methanesulfonate; Nicotinamide; Nitrite; UMP; Nitrate; Nitric oxide; Uridine; Undecaprenyl diphosphate galactose-rhamnose-mannose-abequose-acetyl; Octanoate (n-C8:0); Phenylacetic acid; (R)-Pantothenate; Propionate (n-C3:0); L-Prolinylglycine; Putrescine; Pyridoxamine; Pyridoxine; Pyruvate; Sulfate; L-Valine; Ribitol; Spermidine; Urea; D-Ribose; Salmochelin-S4-Fe-III; Salmochelin-S4; D-Sorbitol; Shikimate; L-tartrate; Thiamin; Thymidine; Toluene; Tetradecenoate (n-C14:1).